3,8-divinyl-chlorophyllide a biosynthesis III (aerobic, light independent) in Chlorella ohadii
Subsystem of Chlorella Ohadii GEM (fayazsoleymani/c_ohadii_GEM), a genome-scale metabolic model of Chlorella ohadii. It holds 6 reactions and 13 genes.

1. imidazole-glycerol-phosphate synthase;imidazole glycerol phosphate synthase (GLUTAMIDOTRANS-RXN), EC 4.3.2.10
   phosphoribulosylformimino-AICAR-phosphate + L-glutamine => D-erythro-1-(imidazol-4-yl)-glycerol 3-phosphate + H+ + L-glutamate + 5-amino-1-(5-phospho-D-ribosyl)imidazole-4-carboxamide  (chloroplast)
   Genes: KAI7840722.1

2. magnesium chelatase (RXN1F-20), EC 6.6.1.1
   Mg2+ + protoporphyrin IX + H2O + ATP => Mg-protoporphyrin + phosphate + 3 H+ + ADP  (cytoplasm)
   Genes: KAI7835947.1 and KAI7837357.1 and KAI7837358.1 and KAI7841366.1 and KAI7841367.1 and KAI7841831.1 and KAI7843691.1 and KAI7843692.1

3. magnesium protoporphyrin IX methyltransferase;S-adenosyl-L-methionine:Mg-protoporphyrin IX methyltransferase (RXN-MG-PROTOPORPHYRIN-METHYLESTER-SYN), EC 2.1.1.11
   Mg-protoporphyrin + S-adenosyl-L-methionine => S-adenosyl-L-homocysteine + magnesium-protoporphyrin IX 13-monomethyl ester  (cytoplasm)
   Genes: KAI7840756.1

4. N-acetylneuraminate-9-phosphate phosphatase (RXN-9989), EC 3.1.3.29
   N-acetyl-beta-neuraminate 9-phosphate + H2O => N-acetyl-beta-neuraminate + phosphate  (cytoplasm)
   Genes: KAI7844832.1

5. UDP-galactose:beta-xylose beta-1,4-galactosyltransferase (2.4.1.133-RXN), EC 2.4.1.133
   UDP-alpha-D-galactose + Core-Protein-L-Ser-Xyl => CPD-8202 + UDP + H+  (cytoplasm)
   Genes: KAI7843013.1

6. methylthioalkylmalate dehydrogenase (RXNQT-4171), EC 1.1.1.85
   NAD+ + 3-[(5'-methylsulfanyl)pentyl]malate => CO2 + NADH + 8-(methylsulfanyl)-2-oxooctanoate  (mitochondrion)
   Genes: KAI7839151.1

Genes: KAI7840756.1, KAI7840722.1, KAI7835947.1, KAI7837357.1, KAI7837358.1, KAI7841366.1, KAI7841367.1, KAI7841831.1, KAI7843691.1, KAI7843692.1, KAI7844832.1, KAI7843013.1, KAI7839151.1